Organism: Rhizobium aethiopicum. Proteins placed by automatic annotation (unreviewed entries).

Member: phosphatidylglycerol--prolipoprotein diacylglyceryl transferase (EC 2.5.1.145). Genes: lgt (GGD53_001042, A0A7W6Q7G0)
  L-cysteinyl-[prolipoprotein] + a 1,2-diacyl-sn-glycero-3-phospho-(1'-sn-glycerol) = an S-1,2-diacyl-sn-glyceryl-L-cysteinyl-[prolipoprotein] + sn-glycerol 1-phosphate + H(+) [RHEA:56712]

Pathway: lipoprotein biosynthesis (diacylglyceryl transfer) (protein modification) in Rhizobium aethiopicum.
